One subsystem of AGORA2 Pseudomonas fluorescens F113, a genome-scale metabolic model of Pseudomonas fluorescens F113, version 2.01: 10 reactions and 14 genes.
Reactions are grouped by the subsystem they have in other AGORA2 strains.

reaction | equation | compartment | EC | gene rule | PMID
N-Acetylglucosamine 2-Epimerase | N-acetyl-D-glucosamine <-> N-acetyl-D-mannosamine | cytoplasm | 5.1.3.8 | PSF113_RS36820 | -
UDP-N-acetyl-D-glucosamine 2-epimerase (Hydrolysis) | H2O + UDP-N-acetyl-alpha-D-glucosamine(2-) <-> N-acetyl-D-mannosamine + H+ + UDP | cytoplasm | 3.2.1.183, 5.1.3.14, 5.1.3.7 | PSF113_RS38670 or PSF113_RS40825 or PSF113_RS43350 | -
CMP Sialic Acid Synthase | N-acetylneuraminate + CTP -> CMP-N-acetyl-beta-neuraminate(2-) + Diphosphate | cytoplasm | 2.7.7.43 | PSF113_RS38175 | -
Glutamine-Fructose-6-Phosphate Transaminase | D-Fructose 6-phosphate + L-glutamine -> D-Glucosamine 6-phosphate + L-glutamate | cytoplasm | 2.6.1.16 | 1114970.3.6029.peg | -
UDP-N-Acetylglucosamine Diphosphorylase | N-Acetyl-D-glucosamine 1-phosphate + H+ + UTP -> Diphosphate + UDP-N-acetyl-alpha-D-glucosamine(2-) | cytoplasm | 2.7.7.23 | 1114970.3.6032_5_4.peg | -
UDP-N-acetylglucosamine 2-epimerase | UDP-N-acetyl-alpha-D-glucosamine(2-) <-> UDP-N-acetyl-D-mannosamine | cytoplasm | 5.1.3.14 | PSF113_RS43350 or PSF113_RS40825 or PSF113_RS38670 | -
UDP-N-acetyl-D-mannosamine oxidoreductase | H2O + 2 NAD+ + UDP-N-acetyl-D-mannosamine -> 3 H+ + 2 NADH + UDP-N-acetyl-D-mannosaminouronate | cytoplasm | 1.1.1.336 | PSF113_RS38675 | -
UDP-N-Acetylglucosamine 4-Epimerase | UDP-N-acetyl-alpha-D-glucosamine(2-) <-> UDP-N-acetyl-D-galactosamine(2-) | cytoplasm | 5.1.3.7 | PSF113_RS38720 or PSF113_RS40835 or PSF113_RS57070 or PSF113_RS38145 | -
UDP-N-acetylglucosamine acyltransferase | (R)-3-Hydroxytetradecanoyl-[acyl-carrier protein] + UDP-N-acetyl-alpha-D-glucosamine(2-) <-> acyl carrier protein + UDP-3-O-(3-hydroxytetradecanoyl)-N-acetylglucosamine | cytoplasm | 2.3.1.129 | PSF113_RS36130 | -
UDP-N-acetylglucosamine 1-carboxyvinyltransferase (EC 2.5.1.7) | Phosphoenolpyruvate + UDP-N-acetyl-alpha-D-glucosamine(2-) <-> phosphate + UDP-N-acetyl-3-O-(1-carboxyvinyl)-D-glucosamine | cytoplasm | 2.5.1.7 | PSF113_RS35145 | -

Subsystem: Aminosugar metabolism